MapMan bin: Nucleotide metabolism > purines > extracellular ATP > apyrase (APY)
Species: Asparagus officinalis
Database: MapMan bin assignment (PLAZA 5.0)
Identifier: 6.1.6.2
Parent bin: Nucleotide metabolism > purines > extracellular ATP

Genes assigned to this bin (2):
- evm.TU.AsparagusV1_03.35.V1.1
- evm.TU.AsparagusV1_07.3531.V1.1
